L-tryptophan biosynthesis in Phytophthora ramorum

Class: Amino-acid biosynthesis. Proteins placed by automatic annotation (unreviewed entries).

Sub-pathway: L-tryptophan from chorismate
Step 4 of 5: indole-3-glycerol-phosphate synthase (EC 4.1.1.48); phosphoribosylanthranilate isomerase (EC 5.3.1.24). Genes: Phyra71833 (H3G9T7)
  1-(2-carboxyphenylamino)-1-deoxy-D-ribulose 5-phosphate + H(+) = (1S,2R)-1-C-(indol-3-yl)glycerol 3-phosphate + CO2 + H2O [RHEA:23476]
  N-(5-phospho-beta-D-ribosyl)anthranilate = 1-(2-carboxyphenylamino)-1-deoxy-D-ribulose 5-phosphate [RHEA:21540]
Step 5 of 5: tryptophan synthase (EC 4.2.1.20). Genes: Phyra71373 (H3G8V9), Phyra72580 (H3GBC6)
  (1S,2R)-1-C-(indol-3-yl)glycerol 3-phosphate + L-serine = D-glyceraldehyde 3-phosphate + L-tryptophan + H2O [RHEA:10532]

Not placed at a step:
Other members. Genes: Phyra71156 (H3G8E8)
